Organism: Caloramator proteoclasticus DSM 10124. Proteins placed by automatic annotation (unreviewed entries).

Member. Genes: SAMN02746091_00356 (A0A1M4TDN4)
  C-terminal L-cysteinyl-[HypE protein] + carbamoyl phosphate + ATP + H2O = C-terminal S-carboxamide-L-cysteinyl-[HypE protein] + AMP + phosphate + diphosphate + H(+) [RHEA:55636]

Pathway: [NiFe] hydrogenase maturation (protein modification) in Caloramator proteoclasticus DSM 10124.
